Organism: Chthoniobacter flavus Ellin428. Proteins placed by automatic annotation (unreviewed entries).

Sub-pathway: (R)-pantoate from 3-methyl-2-oxobutanoate
Step 1 of 2: 3-methyl-2-oxobutanoate hydroxymethyltransferase (EC 2.1.2.11). Genes: panB (CfE428DRAFT_0875, B4CW38)
  (6R)-5,10-methylene-5,6,7,8-tetrahydrofolate + 3-methyl-2-oxobutanoate + H2O = 2-dehydropantoate + (6S)-5,6,7,8-tetrahydrofolate [RHEA:11824]
Step 2 of 2: 2-dehydropantoate 2-reductase (EC 1.1.1.169). Genes: CfE428DRAFT_3880 (B4D4P2)
  (R)-pantoate + NADP(+) = 2-dehydropantoate + NADPH + H(+) [RHEA:16233]

Sub-pathway: beta-alanine from L-aspartate
Step 1 of 1: aspartate 1-decarboxylase (EC 4.1.1.11). Genes: panD (CfE428DRAFT_1579, B4CWW6)
  L-aspartate + H(+) = beta-alanine + CO2 [RHEA:19497]

Sub-pathway: (R)-pantothenate from (R)-pantoate and beta-alanine
Step 1 of 1: pantoate--beta-alanine ligase (AMP-forming) (EC 6.3.2.1). Genes: panC (CfE428DRAFT_5928, B4DAI7)
  (R)-pantoate + beta-alanine + ATP = (R)-pantothenate + AMP + diphosphate + H(+) [RHEA:10912]

Pathway: (R)-pantothenate biosynthesis (cofactor biosynthesis) in Chthoniobacter flavus Ellin428.
